A KEGG organism pathway
Organism: Campylobacter peloridis (Prokaryotes > Bacteria > Campylobacterota > Campylobacter)
Genes are placed on KEGG's reference pathway by orthology. The organism may not use every step.

Reactions:
  UDP-alpha-D-galactose <=> UDP-glucose. UDP-glucose <=> UDP-alpha-D-galactose (R00291, EC 5.1.3.2). Catalysed by UDP-glucose 4-epimerase: gne (CPEL_1355).
  D-Glucose 1-phosphate <=> UDP-glucose. UTP + D-Glucose 1-phosphate <=> Diphosphate + UDP-glucose (R00289, EC 2.7.7.9). Catalysed by UTP--glucose-1-phosphate uridylyltransferase: galU (CPEL_0256).
  D-Glucose 1-phosphate <=> alpha-D-Glucose 6-phosphate (R00959, EC 5.4.2.2). Catalysed by phosphomannomutase / phosphoglucomutase: CPEL_0262.

Name of this pathway: Galactose metabolism - Campylobacter peloridis
KEGG pathway cpel00052
Class: Metabolism > Carbohydrate metabolism
